Organism: Gottfriedia solisilvae. Proteins placed by automatic annotation (unreviewed entries).

Sub-pathway: S-adenosylmethioninamine from S-adenosyl-L-methionine
Step 1 of 1: adenosylmethionine decarboxylase (EC 4.1.1.50). Genes: speD (GCM10007380_00340, A0A8J3ADW8), speH (GCM10007380_01860, A0A8J3AHQ2)
  S-adenosyl-L-methionine + H(+) = S-adenosyl 3-(methylsulfanyl)propylamine + CO2 [RHEA:15981]

Pathway: S-adenosylmethioninamine biosynthesis (amine and polyamine biosynthesis) in Gottfriedia solisilvae.
